Fatty acid biosynthesis in Bombus terrestris

Class: Lipid metabolism. Proteins placed by automatic annotation (unreviewed entries).

Member: 3-hydroxyacyl-[acyl-carrier-protein] dehydratase (EC 4.2.1.59); 3-oxoacyl-[acyl-carrier-protein] reductase (EC 1.1.1.100); beta-ketoacyl-[acyl-carrier-protein] synthase I (EC 2.3.1.41); enoyl-[acyl-carrier-protein] reductase (NADPH, Re-specific) (EC 1.3.1.39); enoyl-[acyl-carrier-protein] reductase (EC 1.3.1.104); [acyl-carrier-protein] S-acetyltransferase (EC 2.3.1.38); oleoyl-[acyl-carrier-protein] hydrolase (EC 3.1.2.14). Genes: G9JWG5
  a (3R)-hydroxyacyl-[ACP] = a (2E)-enoyl-[ACP] + H2O [RHEA:13097]
  (3R)-hydroxydecanoyl-[ACP] = (2E)-decenoyl-[ACP] + H2O [RHEA:41860]
  a (3R)-hydroxyacyl-[ACP] + NADP(+) = a 3-oxoacyl-[ACP] + NADPH + H(+) [RHEA:17397]
  a fatty acyl-[ACP] + malonyl-[ACP] + H(+) = a 3-oxoacyl-[ACP] + holo-[ACP] + CO2 [RHEA:22836]
  octanoyl-[ACP] + malonyl-[ACP] + H(+) = 3-oxodecanoyl-[ACP] + holo-[ACP] + CO2 [RHEA:41852]
  dodecanoyl-[ACP] + malonyl-[ACP] + H(+) = 3-oxotetradecanoyl-[ACP] + holo-[ACP] + CO2 [RHEA:41884]
  decanoyl-[ACP] + malonyl-[ACP] + H(+) = 3-oxododecanoyl-[ACP] + holo-[ACP] + CO2 [RHEA:41868]
  hexanoyl-[ACP] + malonyl-[ACP] + H(+) = 3-oxooctanoyl-[ACP] + holo-[ACP] + CO2 [RHEA:41836]
  tetradecanoyl-[ACP] + malonyl-[ACP] + H(+) = 3-oxohexadecanoyl-[ACP] + holo-[ACP] + CO2 [RHEA:41900]
  butanoyl-[ACP] + malonyl-[ACP] + H(+) = 3-oxohexanoyl-[ACP] + holo-[ACP] + CO2 [RHEA:41820]
  a 2,3-saturated acyl-[ACP] + NADP(+) = a (2E)-enoyl-[ACP] + NADPH + H(+) [RHEA:22564]
  (3R)-hydroxyhexadecanoyl-[ACP] = (2E)-hexadecenoyl-[ACP] + H2O [RHEA:41908]
  (3R)-hydroxyoctanoyl-[ACP] = (2E)-octenoyl-[ACP] + H2O [RHEA:41844]
  3-oxohexadecanoyl-[ACP] + NADPH + H(+) = (3R)-hydroxyhexadecanoyl-[ACP] + NADP(+) [RHEA:41904]
  3-oxobutanoyl-[ACP] + NADPH + H(+) = (3R)-hydroxybutanoyl-[ACP] + NADP(+) [RHEA:41804]
  (3R)-hydroxydodecanoyl-[ACP] = (2E)-dodecenoyl-[ACP] + H2O [RHEA:41876]
  (2E)-butenoyl-[ACP] + NADPH + H(+) = butanoyl-[ACP] + NADP(+) [RHEA:41812]
  3-oxooctanoyl-[ACP] + NADPH + H(+) = (3R)-hydroxyoctanoyl-[ACP] + NADP(+) [RHEA:41840]
  3-oxohexanoyl-[ACP] + NADPH + H(+) = (3R)-hydroxyhexanoyl-[ACP] + NADP(+) [RHEA:41824]
  hexadecanoyl-[ACP] + malonyl-[ACP] + H(+) = 3-oxooctadecanoyl-[ACP] + holo-[ACP] + CO2 [RHEA:41916]
  (3R)-hydroxyhexanoyl-[ACP] = (2E)-hexenoyl-[ACP] + H2O [RHEA:41828]
  3-oxodecanoyl-[ACP] + NADPH + H(+) = (3R)-hydroxydecanoyl-[ACP] + NADP(+) [RHEA:41856]
  (3R)-hydroxytetradecanoyl-[ACP] = (2E)-tetradecenoyl-[ACP] + H2O [RHEA:41892]
  (3R)-hydroxybutanoyl-[ACP] = (2E)-butenoyl-[ACP] + H2O [RHEA:41808]
  (2E)-tetradecenoyl-[ACP] + NADPH + H(+) = tetradecanoyl-[ACP] + NADP(+) [RHEA:41896]
  3-oxododecanoyl-[ACP] + NADPH + H(+) = (3R)-hydroxydodecanoyl-[ACP] + NADP(+) [RHEA:41872]
  acetyl-[ACP] + malonyl-[ACP] + H(+) = 3-oxobutanoyl-[ACP] + holo-[ACP] + CO2 [RHEA:41800]
  3-oxotetradecanoyl-[ACP] + NADPH + H(+) = (3R)-hydroxytetradecanoyl-[ACP] + NADP(+) [RHEA:41888]
  (2E)-octenoyl-[ACP] + NADPH + H(+) = octanoyl-[ACP] + NADP(+) [RHEA:41848]
  (3R)-hydroxyoctadecanoyl-[ACP] = (2E)-octadecenoyl-[ACP] + H2O [RHEA:41924]
  (2E)-decenoyl-[ACP] + NADPH + H(+) = decanoyl-[ACP] + NADP(+) [RHEA:41864]
  (2E)-dodecenoyl-[ACP] + NADPH + H(+) = dodecanoyl-[ACP] + NADP(+) [RHEA:41880]
  holo-[ACP] + acetyl-CoA = acetyl-[ACP] + CoA [RHEA:41788]
  hexadecanoyl-[ACP] + H2O = hexadecanoate + holo-[ACP] + H(+) [RHEA:41932]
  (2E)-hexenoyl-[ACP] + NADPH + H(+) = hexanoyl-[ACP] + NADP(+) [RHEA:41832]
  (2E)-hexadecenoyl-[ACP] + NADPH + H(+) = hexadecanoyl-[ACP] + NADP(+) [RHEA:41912]
  3-oxooctadecanoyl-[ACP] + NADPH + H(+) = (3R)-hydroxyoctadecanoyl-[ACP] + NADP(+) [RHEA:41920]
  (2E)-octadecenoyl-[ACP] + NADPH + H(+) = octadecanoyl-[ACP] + NADP(+) [RHEA:41928]
  tetradecanoyl-[ACP] + H2O = tetradecanoate + holo-[ACP] + H(+) [RHEA:30123]
